Pathway: Fatty acid degradation - Nocardioides dongxiaopingii
KEGG pathway noo00071
Organism: Nocardioides dongxiaopingii (Prokaryotes > Bacteria > Actinomycetota > Nocardioides)
Genes are placed on KEGG's reference pathway by orthology. The organism may not use every step.
Class: Metabolism > Lipid metabolism

[beta-Oxidation (module M00087, partly present)]
1) Palmitoyl-CoA => trans-Hexadec-2-enoyl-CoA. Palmitoyl-CoA + FAD <=> trans-Hexadec-2-enoyl-CoA + FADH2 (R01279, EC 1.3.3.6, 1.3.8.7, 1.3.8.8). Catalysed by acyl-CoA oxidase: FE634_03195; acyl-CoA dehydrogenase: FE634_01035, FE634_02785, FE634_02835, FE634_10210, FE634_18375, FE634_20390; long-chain-acyl-CoA dehydrogenase: FE634_06525.
2) trans-Hexadec-2-enoyl-CoA <=> (S)-3-Hydroxyhexadecanoyl-CoA. (S)-3-Hydroxyhexadecanoyl-CoA <=> trans-Hexadec-2-enoyl-CoA + H2O (R04738, EC 4.2.1.17). Catalysed by enoyl-CoA hydratase: FE634_07740, FE634_09380; 3-hydroxyacyl-CoA dehydrogenase / enoyl-CoA hydratase / 3-hydroxybutyryl-CoA epimerase: FE634_20455.
3) (S)-3-Hydroxyhexadecanoyl-CoA <=> 3-Oxopalmitoyl-CoA. (S)-3-Hydroxyhexadecanoyl-CoA + NAD+ <=> 3-Oxopalmitoyl-CoA + NADH + H+ (R04737, EC 1.1.1.35). Catalysed by 3-hydroxyacyl-CoA dehydrogenase / enoyl-CoA hydratase / 3-hydroxybutyryl-CoA epimerase: FE634_20455.
4) 3-Oxopalmitoyl-CoA <=> Tetradecanoyl-CoA + Acetyl-CoA. Reaction R03991. No gene is listed for this step.
5) Tetradecanoyl-CoA => trans-Tetradec-2-enoyl-CoA. Tetradecanoyl-CoA + FAD <=> trans-Tetradec-2-enoyl-CoA + FADH2 (R03990, EC 1.3.3.6, 1.3.8.7, 1.3.8.8). Catalysed by acyl-CoA oxidase: FE634_03195; acyl-CoA dehydrogenase: FE634_01035, FE634_02785, FE634_02835, FE634_10210, FE634_18375, FE634_20390; long-chain-acyl-CoA dehydrogenase: FE634_06525.
6) trans-Tetradec-2-enoyl-CoA <=> (S)-3-Hydroxytetradecanoyl-CoA. (S)-3-Hydroxytetradecanoyl-CoA <=> trans-Tetradec-2-enoyl-CoA + H2O (R04740, EC 4.2.1.17). Catalysed by enoyl-CoA hydratase: FE634_07740, FE634_09380; 3-hydroxyacyl-CoA dehydrogenase / enoyl-CoA hydratase / 3-hydroxybutyryl-CoA epimerase: FE634_20455.
7) (S)-3-Hydroxytetradecanoyl-CoA <=> 3-Oxotetradecanoyl-CoA. (S)-3-Hydroxytetradecanoyl-CoA + NAD+ <=> 3-Oxotetradecanoyl-CoA + NADH (R04739, EC 1.1.1.35). Catalysed by 3-hydroxyacyl-CoA dehydrogenase / enoyl-CoA hydratase / 3-hydroxybutyryl-CoA epimerase: FE634_20455.
8) 3-Oxotetradecanoyl-CoA <=> Lauroyl-CoA + Acetyl-CoA. Reaction R03858. No gene is listed for this step.
9) Lauroyl-CoA => 2-trans-Dodecenoyl-CoA. Lauroyl-CoA + FAD <=> 2-trans-Dodecenoyl-CoA + FADH2 (R03857, EC 1.3.3.6, 1.3.8.7, 1.3.8.8). Catalysed by acyl-CoA oxidase: FE634_03195; acyl-CoA dehydrogenase: FE634_01035, FE634_02785, FE634_02835, FE634_10210, FE634_18375, FE634_20390; long-chain-acyl-CoA dehydrogenase: FE634_06525.
10) 2-trans-Dodecenoyl-CoA <=> (S)-3-Hydroxydodecanoyl-CoA. (S)-3-Hydroxydodecanoyl-CoA <=> 2-trans-Dodecenoyl-CoA + H2O (R04170, EC 4.2.1.17). Catalysed by enoyl-CoA hydratase: FE634_07740, FE634_09380; 3-hydroxyacyl-CoA dehydrogenase / enoyl-CoA hydratase / 3-hydroxybutyryl-CoA epimerase: FE634_20455.
11) (S)-3-Hydroxydodecanoyl-CoA <=> 3-Oxododecanoyl-CoA. (S)-3-Hydroxydodecanoyl-CoA + NAD+ <=> 3-Oxododecanoyl-CoA + NADH + H+ (R04741, EC 1.1.1.35). Catalysed by 3-hydroxyacyl-CoA dehydrogenase / enoyl-CoA hydratase / 3-hydroxybutyryl-CoA epimerase: FE634_20455.
12) 3-Oxododecanoyl-CoA <=> Decanoyl-CoA + Acetyl-CoA. Reaction R04742. No gene is listed for this step.
13) Decanoyl-CoA => trans-Dec-2-enoyl-CoA. Decanoyl-CoA + FAD <=> trans-Dec-2-enoyl-CoA + FADH2 (R04754, EC 1.3.3.6, 1.3.8.7, 1.3.8.8). Catalysed by acyl-CoA oxidase: FE634_03195; acyl-CoA dehydrogenase: FE634_01035, FE634_02785, FE634_02835, FE634_10210, FE634_18375, FE634_20390; long-chain-acyl-CoA dehydrogenase: FE634_06525.
14) trans-Dec-2-enoyl-CoA <=> (S)-Hydroxydecanoyl-CoA. (S)-Hydroxydecanoyl-CoA <=> trans-Dec-2-enoyl-CoA + H2O (R04744, EC 4.2.1.17). Catalysed by enoyl-CoA hydratase: FE634_07740, FE634_09380; 3-hydroxyacyl-CoA dehydrogenase / enoyl-CoA hydratase / 3-hydroxybutyryl-CoA epimerase: FE634_20455.
15) (S)-Hydroxydecanoyl-CoA <=> 3-Oxodecanoyl-CoA. Reaction R04743. No gene is listed for this step.
16) 3-Oxodecanoyl-CoA <=> Octanoyl-CoA + Acetyl-CoA. Reaction R03778. No gene is listed for this step.
17) Octanoyl-CoA => trans-Oct-2-enoyl-CoA. Octanoyl-CoA + FAD <=> trans-Oct-2-enoyl-CoA + FADH2 (R03777, EC 1.3.3.6, 1.3.8.7, 1.3.8.8). Catalysed by acyl-CoA oxidase: FE634_03195; acyl-CoA dehydrogenase: FE634_01035, FE634_02785, FE634_02835, FE634_10210, FE634_18375, FE634_20390; long-chain-acyl-CoA dehydrogenase: FE634_06525.
18) trans-Oct-2-enoyl-CoA <=> (S)-3-Hydroxyoctanoyl-CoA. (S)-3-Hydroxyoctanoyl-CoA <=> trans-Oct-2-enoyl-CoA + H2O (R04746, EC 4.2.1.17). Catalysed by enoyl-CoA hydratase: FE634_07740, FE634_09380; 3-hydroxyacyl-CoA dehydrogenase / enoyl-CoA hydratase / 3-hydroxybutyryl-CoA epimerase: FE634_20455.
19) (S)-3-Hydroxyoctanoyl-CoA <=> 3-Oxooctanoyl-CoA. (S)-3-Hydroxyoctanoyl-CoA + NAD+ <=> 3-Oxooctanoyl-CoA + NADH + H+ (R04745, EC 1.1.1.35). Catalysed by 3-hydroxyacyl-CoA dehydrogenase / enoyl-CoA hydratase / 3-hydroxybutyryl-CoA epimerase: FE634_20455.
20) 3-Oxooctanoyl-CoA <=> Hexanoyl-CoA + Acetyl-CoA. Reaction R04747. No gene is listed for this step.
21) Hexanoyl-CoA => trans-Hex-2-enoyl-CoA. Hexanoyl-CoA + FAD <=> trans-Hex-2-enoyl-CoA + FADH2 (R04751, EC 1.3.3.6, 1.3.8.7, 1.3.8.8). Catalysed by acyl-CoA oxidase: FE634_03195; acyl-CoA dehydrogenase: FE634_01035, FE634_02785, FE634_02835, FE634_10210, FE634_18375, FE634_20390; long-chain-acyl-CoA dehydrogenase: FE634_06525.
22) trans-Hex-2-enoyl-CoA <=> (S)-Hydroxyhexanoyl-CoA. (S)-Hydroxyhexanoyl-CoA <=> trans-Hex-2-enoyl-CoA + H2O (R04749, EC 4.2.1.17). Catalysed by enoyl-CoA hydratase: FE634_07740, FE634_09380; 3-hydroxyacyl-CoA dehydrogenase / enoyl-CoA hydratase / 3-hydroxybutyryl-CoA epimerase: FE634_20455.
23) (S)-Hydroxyhexanoyl-CoA <=> 3-Oxohexanoyl-CoA. (S)-Hydroxyhexanoyl-CoA + NAD+ <=> 3-Oxohexanoyl-CoA + NADH + H+ (R04748, EC 1.1.1.35). Catalysed by 3-hydroxyacyl-CoA dehydrogenase / enoyl-CoA hydratase / 3-hydroxybutyryl-CoA epimerase: FE634_20455.
24) 3-Oxohexanoyl-CoA <=> Butanoyl-CoA + Acetyl-CoA. Acetyl-CoA + Butanoyl-CoA <=> CoA + 3-Oxohexanoyl-CoA (R01177, EC 2.3.1.9). Catalysed by acetyl-CoA C-acetyltransferase: FE634_01030, FE634_05140, FE634_09295, FE634_11175, FE634_20460.
25) Butanoyl-CoA => Crotonoyl-CoA. Butanoyl-CoA + FAD <=> FADH2 + Crotonoyl-CoA (R01175, EC 1.3.3.6, 1.3.8.7). Catalysed by acyl-CoA oxidase: FE634_03195; acyl-CoA dehydrogenase: FE634_01035, FE634_02785, FE634_02835, FE634_10210, FE634_18375, FE634_20390.
26) Crotonoyl-CoA <=> (S)-3-Hydroxybutanoyl-CoA. (S)-3-Hydroxybutanoyl-CoA <=> Crotonoyl-CoA + H2O (R03026, EC 4.2.1.17). Catalysed by enoyl-CoA hydratase: FE634_07740, FE634_09380; 3-hydroxyacyl-CoA dehydrogenase / enoyl-CoA hydratase / 3-hydroxybutyryl-CoA epimerase: FE634_20455.
27) (S)-3-Hydroxybutanoyl-CoA <=> Acetoacetyl-CoA. (S)-3-Hydroxybutanoyl-CoA + NAD+ <=> Acetoacetyl-CoA + NADH + H+ (R01975, EC 1.1.1.35). Catalysed by 3-hydroxyacyl-CoA dehydrogenase / enoyl-CoA hydratase / 3-hydroxybutyryl-CoA epimerase: FE634_20455.
28) Acetoacetyl-CoA <=> Acetyl-CoA. 2 Acetyl-CoA <=> CoA + Acetoacetyl-CoA (R00238, EC 2.3.1.9). Catalysed by acetyl-CoA C-acetyltransferase: FE634_01030, FE634_05140, FE634_09295, FE634_11175, FE634_20460.

[Further reactions]
* Hexadecanoic acid <=> Palmitoyl-CoA. ATP + Hexadecanoic acid + CoA <=> AMP + Palmitoyl-CoA + Diphosphate (R01280, EC 6.2.1.3). Catalysed by long-chain-fatty-acid---CoA ligase: FE634_03565, FE634_08790, FE634_09575, FE634_13860, FE634_18955, FE634_18970, FE634_19180, FE634_21900.
* (S)-3-Hydroxybutanoyl-CoA <=> (R)-3-Hydroxybutanoyl-CoA (R03276, EC 5.1.2.3). Catalysed by 3-hydroxyacyl-CoA dehydrogenase / enoyl-CoA hydratase / 3-hydroxybutyryl-CoA epimerase: FE634_20455.
* Aldehyde <=> Fatty acid. Aldehyde + NAD+ + H2O <=> Fatty acid + NADH + H+ (R00631, EC 1.2.1.3). Catalysed by aldehyde dehydrogenase (NAD+): FE634_06840.
* Fatty acid => omega-Hydroxy fatty acid. Fatty acid + Oxygen + 2 Reduced rubredoxin + 2 H+ <=> omega-Hydroxy fatty acid + 2 Oxidized rubredoxin + H2O (R01347, EC 1.14.15.3). Catalysed by alkane 1-monooxygenase: FE634_00215.
* Reduced rubredoxin + Alkane => Primary alcohol + Oxidized rubredoxin. Alkane + 2 Reduced rubredoxin + Oxygen + 2 H+ <=> 2 Oxidized rubredoxin + Primary alcohol + H2O (R02281, EC 1.14.15.3). Catalysed by alkane 1-monooxygenase: FE634_00215.

[Modules complete in this genome]
* beta-Oxidation, acyl-CoA synthesis (M00086)
